Terpenoid backbone biosynthesis - Anaerobutyricum hallii
KEGG pathway ehl00900
Organism: Anaerobutyricum hallii (Prokaryotes > Bacteria > Clostridia > Anaerobutyricum)
Genes are placed on KEGG's reference pathway by orthology. The organism may not use every step.
Class: Metabolism > Metabolism of terpenoids and polyketides

C5 isoprenoid biosynthesis, non-mevalonate pathway (module M00096, partly present):
1) D-Glyceraldehyde 3-phosphate + Pyruvate <=> 1-Deoxy-D-xylulose 5-phosphate. Pyruvate + D-Glyceraldehyde 3-phosphate <=> 1-Deoxy-D-xylulose 5-phosphate + CO2 (R05636, EC 2.2.1.7). Catalysed by 1-deoxy-D-xylulose-5-phosphate synthase: EHLA_1243.
2) 1-Deoxy-D-xylulose 5-phosphate => 2-C-Methyl-D-erythritol 4-phosphate. 2-C-Methyl-D-erythritol 4-phosphate + NADP+ <=> 1-Deoxy-D-xylulose 5-phosphate + NADPH + H+ (R05688, EC 1.1.1.267). Catalysed by 1-deoxy-D-xylulose-5-phosphate reductoisomerase: EHLA_0935.
3) 2-C-Methyl-D-erythritol 4-phosphate => 4-(Cytidine 5'-diphospho)-2-C-methyl-D-erythritol. 2-C-Methyl-D-erythritol 4-phosphate + CTP <=> 4-(Cytidine 5'-diphospho)-2-C-methyl-D-erythritol + Diphosphate (R05633, EC 2.7.7.60). Catalysed by 2-C-methyl-D-erythritol 4-phosphate cytidylyltransferase: EHLA_2303.
4) 4-(Cytidine 5'-diphospho)-2-C-methyl-D-erythritol => 2-Phospho-4-(cytidine 5'-diphospho)-2-C-methyl-D-erythritol. 4-(Cytidine 5'-diphospho)-2-C-methyl-D-erythritol + ATP <=> 2-Phospho-4-(cytidine 5'-diphospho)-2-C-methyl-D-erythritol + ADP (R05634, EC 2.7.1.148). Catalysed by 4-diphosphocytidyl-2-C-methyl-D-erythritol kinase: EHLA_3214.
5) 2-Phospho-4-(cytidine 5'-diphospho)-2-C-methyl-D-erythritol => 2-C-Methyl-D-erythritol 2,4-cyclodiphosphate. 2-Phospho-4-(cytidine 5'-diphospho)-2-C-methyl-D-erythritol <=> 2-C-Methyl-D-erythritol 2,4-cyclodiphosphate + CMP (R05637, EC 4.6.1.12). Catalysed by 2-C-methyl-D-erythritol 2,4-cyclodiphosphate synthase: EHLA_1900.
6) 2-C-Methyl-D-erythritol 2,4-cyclodiphosphate => 1-Hydroxy-2-methyl-2-butenyl 4-diphosphate. 2-C-Methyl-D-erythritol 2,4-cyclodiphosphate + 2 Reduced ferredoxin <=> 1-Hydroxy-2-methyl-2-butenyl 4-diphosphate + H2O + 2 Oxidized ferredoxin (R08689, EC 1.17.7.1). Catalysed by (E)-4-hydroxy-3-methylbut-2-enyl-diphosphate synthase: EHLA_0937. Alternatively: 1-Hydroxy-2-methyl-2-butenyl 4-diphosphate + H2O + Oxidized flavodoxin <=> 2-C-Methyl-D-erythritol 2,4-cyclodiphosphate + Reduced flavodoxin (R10859, EC 1.17.7.3). Catalysed by (E)-4-hydroxy-3-methylbut-2-enyl-diphosphate synthase: EHLA_0937.
7) 1-Hydroxy-2-methyl-2-butenyl 4-diphosphate => Isopentenyl diphosphate. 1-Hydroxy-2-methyl-2-butenyl 4-diphosphate + 2 Reduced ferredoxin + 2 H+ <=> Isopentenyl diphosphate + 2 Oxidized ferredoxin + H2O (R05884, EC 1.17.7.4). Catalysed by 4-hydroxy-3-methylbut-2-en-1-yl diphosphate reductase: EHLA_1055.
8) Isopentenyl diphosphate <=> Dimethylallyl diphosphate. Reaction R01123. No gene is listed for this step.

C10-C20 isoprenoid biosynthesis, bacteria (module M00364, partly present):
1) Dimethylallyl diphosphate + Isopentenyl diphosphate => Geranyl diphosphate. Dimethylallyl diphosphate + Isopentenyl diphosphate <=> Diphosphate + Geranyl diphosphate (R01658, EC 2.5.1.1). Catalysed by geranylgeranyl diphosphate synthase, type II: EHLA_1242.
2) Geranyl diphosphate + Isopentenyl diphosphate => trans,trans-Farnesyl diphosphate. Geranyl diphosphate + Isopentenyl diphosphate <=> Diphosphate + trans,trans-Farnesyl diphosphate (R02003, EC 2.5.1.10). Catalysed by geranylgeranyl diphosphate synthase, type II: EHLA_1242.
3) trans,trans-Farnesyl diphosphate + Isopentenyl diphosphate => Geranylgeranyl diphosphate. trans,trans-Farnesyl diphosphate + Isopentenyl diphosphate <=> Diphosphate + Geranylgeranyl diphosphate (R02061, EC 2.5.1.29). Catalysed by geranylgeranyl diphosphate synthase, type II: EHLA_1242.

Further reactions:
Acetyl-CoA <=> Acetoacetyl-CoA. 2 Acetyl-CoA <=> CoA + Acetoacetyl-CoA (R00238, EC 2.3.1.9). Catalysed by acetyl-CoA C-acetyltransferase: EHLA_0163.
trans,trans-Farnesyl diphosphate => di-trans,poly-cis-Undecaprenyl diphosphate. trans,trans-Farnesyl diphosphate + 8 Isopentenyl diphosphate <=> di-trans,poly-cis-Undecaprenyl diphosphate + 8 Diphosphate (R06447, EC 2.5.1.31). Catalysed by undecaprenyl diphosphate synthase: EHLA_0933.
